Isopentenyl diphosphate biosynthesis via DXP pathway in Marinithermus hydrothermalis DSM 14884

Class: Isoprenoid biosynthesis. Proteins placed by automatic annotation (unreviewed entries).

Sub-pathway: isopentenyl diphosphate from 1-deoxy-D-xylulose 5-phosphate
Step 1 of 6: 1-deoxy-D-xylulose-5-phosphate reductoisomerase (EC 1.1.1.267). Genes: dxr (Marky_1193, F2NQJ5)
  2-C-methyl-D-erythritol 4-phosphate + NADP(+) = 1-deoxy-D-xylulose 5-phosphate + NADPH + H(+) [RHEA:13717]
Step 2 of 6: 2-C-methyl-D-erythritol 4-phosphate cytidylyltransferase (EC 2.7.7.60). Genes: ispD (Marky_0220, F2NNE0)
  2-C-methyl-D-erythritol 4-phosphate + CTP + H(+) = 4-CDP-2-C-methyl-D-erythritol + diphosphate [RHEA:13429]
Step 3 of 6: 4-(cytidine 5'-diphospho)-2-C-methyl-D-erythritol kinase (EC 2.7.1.148). Genes: ispE (Marky_0221, F2NNE1)
  4-CDP-2-C-methyl-D-erythritol + ATP = 4-CDP-2-C-methyl-D-erythritol 2-phosphate + ADP + H(+) [RHEA:18437]
Step 4 of 6: 2-C-methyl-D-erythritol 2,4-cyclodiphosphate synthase (EC 4.6.1.12). Genes: ispF (Marky_1938, F2NKK8)
  4-CDP-2-C-methyl-D-erythritol 2-phosphate = 2-C-methyl-D-erythritol 2,4-cyclic diphosphate + CMP [RHEA:23864]
Step 5 of 6: (E)-4-hydroxy-3-methylbut-2-enyl-diphosphate synthase (flavodoxin) (EC 1.17.7.3). Genes: ispG (Marky_1797, F2NPM9)
  (2E)-4-hydroxy-3-methylbut-2-enyl diphosphate + oxidized [flavodoxin] + H2O + 2 H(+) = 2-C-methyl-D-erythritol 2,4-cyclic diphosphate + reduced [flavodoxin] [RHEA:43604]
Step 6 of 6: 4-hydroxy-3-methylbut-2-enyl diphosphate reductase (EC 1.17.7.4). Genes: ispH (Marky_0555, F2NNT2)
  dimethylallyl diphosphate + 2 oxidized [2Fe-2S]-[ferredoxin] + H2O = (2E)-4-hydroxy-3-methylbut-2-enyl diphosphate + 2 reduced [2Fe-2S]-[ferredoxin] + 2 H(+) [RHEA:24825]
  isopentenyl diphosphate + 2 oxidized [2Fe-2S]-[ferredoxin] + H2O = (2E)-4-hydroxy-3-methylbut-2-enyl diphosphate + 2 reduced [2Fe-2S]-[ferredoxin] + 2 H(+) [RHEA:24488]
